Methionine Metabolism in Erwinia iniecta B120
Subsystem of EMBL GEMs Erwinia iniecta B120, a genome-scale metabolic model of Erwinia iniecta B120. It holds 18 reactions and 18 genes.
The model file names no subsystems; reactions are grouped by the subsystem or pathway that their identifiers have in BiGG, VMH, KEGG or MetaCyc, so a group may be only a fragment of its pathway.

1. Homoserine O-succinyltransferase, EC 2.3.1.46
   L-Homoserine + Succinyl-CoA -> CoA + O-Succinyl-L-homoserine  (cytosol)
   Genes: WP_052901986.1

2. O-succinylhomoserine lyase (L-cysteine), EC 2.5.1.48
   L-Cysteine + O-Succinyl-L-homoserine -> L-Cystathionine + H+ + Succinate  (cytosol)
   Genes: WP_052901692.1

3. Cystathionine b-lyase, EC 4.4.1.8
   L-Cystathionine + H2O -> L-Homocysteine + Ammonium + Pyruvate  (cytosol)
   Genes: WP_052899181.1 or WP_052902351.1

4. Adenosylhomocysteinase, EC 3.3.1.1
   S-Adenosyl-L-homocysteine + H2O <-> Adenosine + L-Homocysteine  (cytosol)
   Genes: WP_052899230.1

5. Homocysteine S-methyltransferase, EC 2.1.1.10
   S-Adenosyl-L-methionine + L-Homocysteine -> S-Adenosyl-L-homocysteine + H+ + L-Methionine  (cytosol)
   Genes: WP_052902518.1

6. S-adenosylhomocysteine nucleosidase, EC 3.2.2.9
   S-Adenosyl-L-homocysteine + H2O -> Adenine + S-Ribosyl-L-homocysteine  (cytosol)
   Genes: WP_052900890.1 or WP_052900893.1

7. S-ribosylhomocysteine cleavage enzyme, EC 4.4.1.21
   S-Ribosyl-L-homocysteine -> 4,5-dihydroxy-2,3-pentanedione + L-Homocysteine  (cytosol)
   Genes: WP_052900042.1

8. 4,5-dihydroxy-2,3-pentanedione cyclization (spontaneous)
   4,5-dihydroxy-2,3-pentanedione -> (2R,4S)-2-methyl-2,4-dihydroxydihydrofuran-3-one  (cytosol)
   Genes: none (spontaneous)

9. (2R,4S)-2-methyl-2,3,3,4-tetrahydroxytetrahydrofuran synthesis (spontaneous)
   H2O + (2R,4S)-2-methyl-2,4-dihydroxydihydrofuran-3-one -> (2R,4S)-2-methyl-2,3,3,4-tetrahydroxytetrahydrofuran  (cytosol)
   Genes: none (spontaneous)

10. Homocysteine Methyltransferase, EC 2.1.1.10
   L-Homocysteine + S-Methyl-L-methionine -> H+ + 2 L-Methionine  (cytosol)
   Genes: WP_052902518.1

11. Methionine adenosyltransferase, EC 2.5.1.6
   ATP + H2O + L-Methionine -> S-Adenosyl-L-methionine + Phosphate + Diphosphate  (cytosol)
   Genes: WP_052899425.1

12. Methionine g lyase, EC 4.4.1.11
   H2O + L-Methionine -> 2-Oxobutanoate + Ammonium + Methanethiol  (cytosol)
   Genes: WP_052900828.1

13. Methionine oxidation (spontaneous)
   Hydrogen peroxide + L-Methionine -> H2O + L-Methionine Sulfoxide  (cytosol)
   Genes: none (spontaneous)

14. L-methionine-S-oxide reductase, EC 1.8.4.14
   L-Methionine Sulfoxide + Reduced thioredoxin -> H2O + L-Methionine + Oxidized thioredoxin  (cytosol)
   Genes: WP_052900471.1 or (WP_052900471.1 and WP_052900532.1) or (WP_052900471.1 and WP_052902485.1)

15. Methionine oxidation 2 (spontaneous)
   Hydrogen peroxide + L-Methionine -> H2O + L-methionine-R-sulfoxide  (cytosol)
   Genes: none (spontaneous)

16. L-methionine-R-sulfoxide reductase, EC 1.8.4.14
   L-methionine-R-sulfoxide + Reduced thioredoxin -> H2O + L-Methionine + Oxidized thioredoxin  (cytosol)
   Genes: WP_052900471.1 or (WP_052900145.1 and WP_052900532.1) or (WP_052900145.1 and WP_052902485.1)

17. Methionine synthase, EC 2.1.1.13
   5-Methyltetrahydrofolate + L-Homocysteine -> H+ + L-Methionine + 5,6,7,8-Tetrahydrofolate  (cytosol)
   Genes: WP_052900589.1 or WP_052901552.1 or WP_052902072.1

18. METS, EC 2.1.1.13
   5-Methyltetrahydrofolate + L-Homocysteine -> L-Methionine + 5,6,7,8-Tetrahydrofolate  (cytosol)
   Genes: WP_052900589.1 or WP_052902072.1

Genes: WP_052899230.1, WP_052900890.1, WP_052900893.1, WP_052899181.1, WP_052902351.1, WP_052902518.1, WP_052901986.1, WP_052899425.1, WP_052900828.1, WP_052900589.1, WP_052901552.1, WP_052902072.1, WP_052900471.1, WP_052900532.1, WP_052902485.1, WP_052900145.1, WP_052900042.1, WP_052901692.1